# RNA biosynthesis > RNA polymerase III-dependent transcription > TFIIIf transcription factor heterodimer > large subunit

Organism: Eucalyptus grandis
Source: MapMan bin assignment (PLAZA 5.0)

Genes assigned to this bin (2):
- LOC104424353 (DNA-directed RNA polymerase III subunit rpc4)
- LOC104438141 (DNA-directed RNA polymerase III subunit RPC4)

Identifier: 15.4.6.2
Parent bin: RNA biosynthesis > RNA polymerase III-dependent transcription > TFIIIf transcription factor heterodimer
